Coenzyme F0 biosynthesis in Halosaccharopolyspora lacisalsi

Class: Cofactor biosynthesis. Proteins placed by automatic annotation (unreviewed entries).

Member: 5-amino-6-(D-ribitylamino)uracil--L-tyrosine 4-hydroxyphenyl transferase (EC 2.5.1.147); 7,8-didemethyl-8-hydroxy-5-deazariboflavin synthase (EC 4.3.1.32). Genes: FHX42_000088 (A0A839DPU1)
  5-amino-6-(D-ribitylamino)uracil + L-tyrosine + S-adenosyl-L-methionine = 5-amino-5-(4-hydroxybenzyl)-6-(D-ribitylimino)-5,6-dihydrouracil + 2-iminoacetate + 5'-deoxyadenosine + L-methionine + H(+) [RHEA:55200]
  5-amino-5-(4-hydroxybenzyl)-6-(D-ribitylimino)-5,6-dihydrouracil + S-adenosyl-L-methionine = 7,8-didemethyl-8-hydroxy-5-deazariboflavin + 5'-deoxyadenosine + L-methionine + NH4(+) + H(+) [RHEA:55204]
